AGORA2 Lachnospiraceae nov ERR2221212: Purine synthesis
Organism: Lachnospiraceae nov ERR2221212
11 reactions and 12 genes.
Reactions are grouped by the subsystem they have in other AGORA2 strains.

1. adenylsuccinate lyase (ADSL1r), EC 4.3.2.2
   N6-(1,2-Dicarboxyethyl)-AMP ⇌ AMP + Fumarate  (cytoplasm)
   Genes: ERR2221212.contigs.RAST.CDS.5049

2. adenylosuccinate lyase (ADSL2r), EC 4.3.2.2
   (S)-2-[5-Amino-1-(5-phospho-D-ribosyl)imidazole-4-carboxamido]succinate ⇌ 5-Amino-1-(5-Phospho-D-ribosyl)imidazole-4-carboxamide + Fumarate  (cytoplasm)
   Genes: ERR2221212.contigs.RAST.CDS.5049

3. Phosphoribosylaminoimidazolecarboxamide Formyltransferase (AICART), EC 2.1.2.3
   10-Formyltetrahydrofolate + 5-Amino-1-(5-Phospho-D-ribosyl)imidazole-4-carboxamide ⇌ 5-Formamido-1-(5-phospho-D-ribosyl)imidazole-4-carboxamide + 5,6,7,8-Tetrahydrofolate  (cytoplasm)
   Genes: ERR2221212.contigs.RAST.CDS.1927 and ERR2221212.contigs.RAST.CDS.1927

4. IMP Cyclohydrolase (IMPC), EC 2.1.2.3, 3.5.4.10
   Water + IMP ⇌ 5-Formamido-1-(5-phospho-D-ribosyl)imidazole-4-carboxamide  (cytoplasm)
   Genes: ERR2221212.contigs.RAST.CDS.1927 and ERR2221212.contigs.RAST.CDS.1927

5. Glutamine Phosphoribosyldiphosphate Amidotransferase (GLUPRT), EC 2.4.2.14
   L-glutamine + Water + 5-Phospho-alpha-D-ribose 1-diphosphate → L-glutamate + Diphosphate + 5-Phospho-beta-D-ribosylamine  (cytoplasm)
   Genes: ERR2221212.contigs.RAST.CDS.2374 or ERR2221212.contigs.RAST.CDS.5048

6. phosphoribosylglycinamide synthetase (PRAGS), EC 6.3.4.13
   ATP + Glycine + 5-Phospho-beta-D-ribosylamine → ADP + N1-(5-Phospho-D-ribosyl)glycinamide + proton + hydrogenphosphate  (cytoplasm)
   Genes: ERR2221212.contigs.RAST.CDS.3214 or ERR2221212.contigs.RAST.CDS.4276

7. phosphoribosylglycinamide formyltransferase, irreversible (GARFTi), EC 2.1.2.2
   10-Formyltetrahydrofolate + N1-(5-Phospho-D-ribosyl)glycinamide → N2-Formyl-N1-(5-phospho-D-ribosyl)glycinamide + proton + 5,6,7,8-Tetrahydrofolate  (cytoplasm)
   Genes: ERR2221212.contigs.RAST.CDS.3213 or ERR2221212.contigs.RAST.CDS.4275

8. Phosphoribosylformylglycinamidine Synthase (PRFGS), EC 6.3.5.3
   ATP + N2-Formyl-N1-(5-phospho-D-ribosyl)glycinamide + L-glutamine + Water → ADP + 2-(Formamido)-N1-(5-phospho-D-ribosyl)acetamidine + L-glutamate + proton + hydrogenphosphate  (cytoplasm)
   Genes: ERR2221212.contigs.RAST.CDS.1330 and ERR2221212.contigs.RAST.CDS.1330 and unknown gene

9. phosphoribosylaminoimidazole synthase (PRAIS), EC 6.3.3.1
   ATP + 2-(Formamido)-N1-(5-phospho-D-ribosyl)acetamidine → ADP + 5-amino-1-(5-phospho-D-ribosyl)imidazole + 2 proton + hydrogenphosphate  (cytoplasm)
   Genes: ERR2221212.contigs.RAST.CDS.4274

10. Phosphoribosylaminoimidazole carboxylase (AIRC4), EC 4.1.1.21
   5-amino-1-(5-phospho-D-ribosyl)imidazole + ATP + Bicarbonate → 5-amino-1-(5-phospho-D-ribosyl)imidazole-4-carboxylate + ADP + proton + hydrogenphosphate  (cytoplasm)
   Genes: ERR2221212.contigs.RAST.CDS.4273 and unknown gene

11. phosphoribosylaminoimidazolesuccinocarboxamide synthase (PRASCSi), EC 6.3.2.6
   5-amino-1-(5-phospho-D-ribosyl)imidazole-4-carboxylate + L-aspartate + ATP → (S)-2-[5-Amino-1-(5-phospho-D-ribosyl)imidazole-4-carboxamido]succinate + ADP + proton + hydrogenphosphate  (cytoplasm)
   Genes: ERR2221212.contigs.RAST.CDS.5047

Genes: ERR2221212.contigs.RAST.CDS.5049, ERR2221212.contigs.RAST.CDS.1927, ERR2221212.contigs.RAST.CDS.4273, ERR2221212.contigs.RAST.CDS.3213, ERR2221212.contigs.RAST.CDS.4275, ERR2221212.contigs.RAST.CDS.2374, ERR2221212.contigs.RAST.CDS.5048, ERR2221212.contigs.RAST.CDS.3214, ERR2221212.contigs.RAST.CDS.4276, ERR2221212.contigs.RAST.CDS.4274, ERR2221212.contigs.RAST.CDS.5047, ERR2221212.contigs.RAST.CDS.1330